Nucleotide excision repair - Echinicola soli
KEGG pathway echi03420
Organism: Echinicola soli (Prokaryotes > Bacteria > Bacteroidota > Echinicola)
Genes are placed on KEGG's reference pathway by orthology. The organism may not use every step.
Only part of this genome's gene assignments is listed here.
Class: Genetic Information Processing > Replication and repair

Genes
- ligA (FKX85_18575): NAD-dependent DNA ligase LigA [K01972; EC 6.5.1.2]
- polA (FKX85_04845): DNA polymerase I [K02335; EC 2.7.7.7]
- FKX85_01420: AAA family ATPase [K03657; EC 5.6.2.4]
- uvrA (FKX85_04645): excinuclease ABC subunit UvrA [K03701]
- uvrA (FKX85_06075): excinuclease ABC subunit A [K03701]
- FKX85_18925: ATP-binding cassette domain-containing protein [K03701]
- uvrB (FKX85_04310): excinuclease ABC subunit UvrB [K03702]
- FKX85_02780: excinuclease ABC subunit C [K03703]
- mfd (FKX85_03815): transcription-repair coupling factor [K03723; EC 5.6.2.4]
